ADP-L-glycero-beta-D-manno-heptose biosynthesis in Marinomonas piezotolerans

Class: Nucleotide-sugar biosynthesis. Proteins placed by automatic annotation (unreviewed entries).

Sub-pathway: ADP-L-glycero-beta-D-manno-heptose from D-glycero-beta-D-manno-heptose 7-phosphate
Step 1 of 4: D-glycero-beta-D-manno-heptose-7-phosphate kinase (EC 2.7.1.167); D-glycero-beta-D-manno-heptose 1-phosphate adenylyltransferase (EC 2.7.7.70). Genes: hldE (DN730_13155, A0A370U7H8)
  D-glycero-beta-D-manno-heptose 7-phosphate + ATP = D-glycero-beta-D-manno-heptose 1,7-bisphosphate + ADP + H(+) [RHEA:27473]
  D-glycero-beta-D-manno-heptose 1-phosphate + ATP + H(+) = ADP-D-glycero-beta-D-manno-heptose + diphosphate [RHEA:27465]
Step 4 of 4: ADP-glyceromanno-heptose 6-epimerase (EC 5.1.3.20). Genes: hldD (DN730_13165, A0A370U7C6)
  ADP-D-glycero-beta-D-manno-heptose = ADP-L-glycero-beta-D-manno-heptose [RHEA:17577]
